Glycerol degradation via glycerol kinase pathway in Alkalibacter saccharofermentans DSM 14828

Class: Polyol metabolism. Proteins placed by automatic annotation (unreviewed entries).

Sub-pathway: sn-glycerol 3-phosphate from glycerol
Step 1 of 1: glycerol kinase (EC 2.7.1.30). Genes: glpK (SAMN02746064_00677, A0A1M4U867)
  glycerol + ATP = sn-glycerol 3-phosphate + ADP + H(+) [RHEA:21644]
